Heparan sulfate biosynthesis in Chloropsis cyanopogon

Class: Glycan metabolism. Proteins placed by automatic annotation (unreviewed entries).

Member: [heparan sulfate]-glucosamine N-sulfotransferase (EC 2.8.2.8). Genes: Ndst1 (CHLCYA_R01630, A0A852BKR9)
  alpha-D-glucosaminyl-[heparan sulfate](n) + 3'-phosphoadenylyl sulfate = N-sulfo-alpha-D-glucosaminyl-[heparan sulfate](n) + adenosine 3',5'-bisphosphate + 2 H(+) [RHEA:21980]
Member: protein xylosyltransferase (EC 2.4.2.26). Genes: Xylt2 (CHLCYA_R05428, A0A852BJ69), Xylt1 (CHLCYA_R09712, A0A852BKI8)
  L-seryl-[protein] + UDP-alpha-D-xylose = 3-O-(beta-D-xylosyl)-L-seryl-[protein] + UDP + H(+) [RHEA:50192]
Other members. Genes: Ndst2 (CHLCYA_R09933, A0A852BBD6)
